A KEGG organism pathway
Organism: Immundisolibacter cernigliae (Prokaryotes > Bacteria > other Gammaproteobacteria > Immundisolibacter)
Derived from the reference map by orthology, which does not show that the pathway is active here.

## Reaction sequence 1
1) Phosphoenolpyruvate + D-Erythrose 4-phosphate => 2-Dehydro-3-deoxy-D-arabino-heptonate 7-phosphate. Phosphoenolpyruvate + D-Erythrose 4-phosphate + H2O <=> 2-Dehydro-3-deoxy-D-arabino-heptonate 7-phosphate + Orthophosphate (R01826, EC 2.5.1.54). Catalysed by 3-deoxy-7-phosphoheptulonate synthase: PG2T_01310; 3-deoxy-7-phosphoheptulonate synthase: PG2T_00820.
2) 2-Dehydro-3-deoxy-D-arabino-heptonate 7-phosphate => 3-Dehydroquinate. 2-Dehydro-3-deoxy-D-arabino-heptonate 7-phosphate <=> 3-Dehydroquinate + Orthophosphate (R03083, EC 4.2.3.4). Catalysed by 3-dehydroquinate synthase: PG2T_04795.
3) 3-Dehydroquinate <=> 3-Dehydroshikimate. 3-Dehydroquinate <=> 3-Dehydroshikimate + H2O (R03084, EC 4.2.1.10). Catalysed by 3-dehydroquinate dehydratase II: PG2T_09370.
4) 3-Dehydroshikimate <=> Shikimate. Shikimate + NADP+ <=> 3-Dehydroshikimate + NADPH + H+ (R02413, EC 1.1.1.25). Catalysed by shikimate dehydrogenase: aroE (PG2T_08800).
5) Shikimate => Shikimate 3-phosphate. ATP + Shikimate <=> ADP + Shikimate 3-phosphate (R02412, EC 2.7.1.71). Catalysed by shikimate kinase: aroK (PG2T_04800).
6) Shikimate 3-phosphate <=> 5-O-(1-Carboxyvinyl)-3-phosphoshikimate. Phosphoenolpyruvate + Shikimate 3-phosphate <=> Orthophosphate + 5-O-(1-Carboxyvinyl)-3-phosphoshikimate (R03460, EC 2.5.1.19). Catalysed by 3-phosphoshikimate 1-carboxyvinyltransferase: PG2T_12950.
7) 5-O-(1-Carboxyvinyl)-3-phosphoshikimate => Chorismate. 5-O-(1-Carboxyvinyl)-3-phosphoshikimate <=> Chorismate + Orthophosphate (R01714, EC 4.2.3.5). Catalysed by chorismate synthase: PG2T_09340.

## Reaction sequence 2
1) Chorismate => Anthranilate. Chorismate + Ammonia <=> Anthranilate + Pyruvate + H2O (R00985, EC 4.1.3.27). Catalysed by anthranilate synthase component I: PG2T_08045; anthranilate synthase component II: PG2T_07060. Alternatively: Chorismate + L-Glutamine <=> Anthranilate + Pyruvate + L-Glutamate (R00986, EC 4.1.3.27). Catalysed by anthranilate synthase component I: PG2T_08045; anthranilate synthase component II: PG2T_07060.
2) Anthranilate <=> N-(5-Phospho-D-ribosyl)anthranilate. N-(5-Phospho-D-ribosyl)anthranilate + Diphosphate <=> Anthranilate + 5-Phospho-alpha-D-ribose 1-diphosphate (R01073, EC 2.4.2.18). Catalysed by anthranilate phosphoribosyltransferase: trpD (PG2T_07065).
3) N-(5-Phospho-D-ribosyl)anthranilate <=> 1-(2-Carboxyphenylamino)-1-deoxy-D-ribulose 5-phosphate (R03509, EC 5.3.1.24). Catalysed by phosphoribosylanthranilate isomerase: PG2T_09290.
4) 1-(2-Carboxyphenylamino)-1-deoxy-D-ribulose 5-phosphate <=> Indoleglycerol phosphate. 1-(2-Carboxyphenylamino)-1-deoxy-D-ribulose 5-phosphate <=> Indoleglycerol phosphate + CO2 + H2O (R03508, EC 4.1.1.48). Catalysed by indole-3-glycerol phosphate synthase: trpC (PG2T_07070).
5) Indoleglycerol phosphate <=> L-Tryptophan. L-Serine + Indoleglycerol phosphate <=> L-Tryptophan + D-Glyceraldehyde 3-phosphate + H2O (R02722, EC 4.2.1.20). Catalysed by tryptophan synthase alpha chain: PG2T_09280; tryptophan synthase beta chain: PG2T_09285.

## Reaction sequence 3
1) Chorismate <=> Prephenate (R01715, EC 5.4.99.5). Catalysed by chorismate mutase / prephenate dehydratase: PG2T_12935.
2) Prephenate <=> 3-(4-Hydroxyphenyl)pyruvate. Prephenate + NAD+ <=> 3-(4-Hydroxyphenyl)pyruvate + CO2 + NADH + H+ (R01728, EC 1.3.1.12). Catalysed by prephenate dehydrogenase: PG2T_12945.
3) 3-(4-Hydroxyphenyl)pyruvate <=> L-Tyrosine. L-Tyrosine + 2-Oxoglutarate <=> 3-(4-Hydroxyphenyl)pyruvate + L-Glutamate (R00734, EC 2.6.1.1, 2.6.1.9). Catalysed by aspartate aminotransferase: PG2T_02605; histidinol-phosphate aminotransferase: PG2T_04380, PG2T_12940.

## Further reactions
Prephenate => Phenylpyruvate. Prephenate <=> Phenylpyruvate + H2O + CO2 (R01373, EC 4.2.1.51). Catalysed by chorismate mutase / prephenate dehydratase: PG2T_12935.
Phenylpyruvate <=> L-Phenylalanine. L-Phenylalanine + 2-Oxoglutarate <=> Phenylpyruvate + L-Glutamate (R00694, EC 2.6.1.1, 2.6.1.9). Catalysed by aspartate aminotransferase: PG2T_02605; histidinol-phosphate aminotransferase: PG2T_04380, PG2T_12940.
L-Arogenate => L-Phenylalanine. L-Arogenate <=> L-Phenylalanine + H2O + CO2 (R00691, EC 4.2.1.51). Catalysed by chorismate mutase / prephenate dehydratase: PG2T_12935.
Chorismate => 3-Hydroxybenzoate. Chorismate <=> 3-Hydroxybenzoate + Pyruvate (R10597, EC 4.1.3.45). Catalysed by chorismate lyase / 3-hydroxybenzoate synthase: PG2T_05055.
Indoleglycerol phosphate <=> Indole. Indoleglycerol phosphate <=> Indole + D-Glyceraldehyde 3-phosphate (R02340, EC 4.2.1.20). Catalysed by tryptophan synthase alpha chain: PG2T_09280; tryptophan synthase beta chain: PG2T_09285.
Indole => L-Tryptophan. L-Serine + Indole <=> L-Tryptophan + H2O (R00674, EC 4.2.1.20). Catalysed by tryptophan synthase alpha chain: PG2T_09280; tryptophan synthase beta chain: PG2T_09285.

The pathway described above: Phenylalanine, tyrosine and tryptophan biosynthesis - Immundisolibacter cernigliae
KEGG pathway gbi00400
Class: Metabolism > Amino acid metabolism

## Modules complete in this genome
Shikimate pathway, phosphoenolpyruvate + erythrose-4P => chorismate (M00022)
Tryptophan biosynthesis, chorismate => tryptophan (M00023)
